Metabolite Repair in Alcaligenes sp. CHO6
Subsystem of Alcaligenes sp. CHO6 (Dengtongchu/Genome-metabolic-model), a genome-scale metabolic model of Alcaligenes sp. CHO6. It holds 6 reactions and 1 gene.
The model file names no subsystems; reactions are grouped by the subsystem or pathway that their identifiers have in BiGG, VMH, KEGG or MetaCyc, so a group may be only a fragment of its pathway.

1. NADH hydratase (NADHHR)
   H2O + NADH → (R)-NADHX  (cytosol)
   Genes: none (spontaneous)

2. NADHX epimerase (NADHXE)
   Adenosine 5'-(3-{5-[(2S)-5-carbamoyl-2-hydroxy-3,4-dihydropyridin-1-yl]-5-deoxy-?-D-ribofuranosyl} dihydrogen diphosphate) ⇌ (R)-NADHX  (cytosol)
   Genes: WP_336580161.1

3. NADHX dehydratase (NADHXD)
   ADP + Adenosine 5'-(3-{5-[(2S)-5-carbamoyl-2-hydroxy-3,4-dihydropyridin-1-yl]-5-deoxy-?-D-ribofuranosyl} dihydrogen diphosphate) → AMP + H+ + NADH + Phosphate  (cytosol)
   Genes: WP_336580161.1

4. NADPH hydratase (NADPHHR)
   H2O + NADPH → (R)-NADPHX  (cytosol)
   Genes: none (spontaneous)

5. NADPHX epimerase (NADPHXE)
   (R)-NADPHX ⇌ (S)-NADPHX  (cytosol)
   Genes: WP_336580161.1

6. NADPHX dehydratase (NADPHXD)
   ADP + (S)-NADPHX → AMP + H+ + NADPH + Phosphate  (cytosol)
   Genes: WP_336580161.1